Organism: Streptococcus chosunensis. Proteins placed by automatic annotation (unreviewed entries).

Member: glucose-6-phosphate isomerase (EC 5.3.1.9). Genes: pgi (D7D54_09090, A0A3B0BDK1)
  alpha-D-glucose 6-phosphate = beta-D-fructose 6-phosphate [RHEA:11816]
Member: triose-phosphate isomerase (EC 5.3.1.1). Genes: tpiA (D7D54_04560, A0A3B0BNG0)
  D-glyceraldehyde 3-phosphate = dihydroxyacetone phosphate [RHEA:18585]
Member: L-serine ammonia-lyase (EC 4.3.1.17). Genes: sdaAB (D7D54_06455, A0A3B0BJX0)
  L-serine = pyruvate + NH4(+) [RHEA:19169]

Pathway: gluconeogenesis (carbohydrate biosynthesis) in Streptococcus chosunensis.
